Lipoprotein biosynthesis (signal peptide cleavage) in Solimonas terrae

Class: Protein modification. Proteins placed by automatic annotation (unreviewed entries).

Other members. Genes: lspA (G7Y85_15990, A0A6M2BV56)
